Pathway: Quorum sensing - Desulfonema magnum
KEGG pathway dmm02024
Organism: Desulfonema magnum (Prokaryotes > Bacteria > Thermodesulfobacteriota > Desulfonema)
Derived from the reference map by orthology, which does not show that the pathway is active here.
Class: Cellular Processes > Cellular community - prokaryotes

## Genes
  trpE (dnm_064640): Putative Anthranilate synthase component 1 [K01657; EC 4.1.3.27]
  TrpG (dnm_064650): Anthranilate synthase, component II [K01658; EC 4.1.3.27]
  dnm_045160: Glycosyltransferase domain-containing protein [K12990; EC 2.4.1.-]
  dnm_003660: Putative 3-hydroxy-5-phosphonooxypentane-2,4-dione thiolase, LsrF-like [K08321; EC 2.3.1.245]
  dnm_063690: extracellular binding protein domain-containing protein [K02055]
  dnm_010250: Leucine-binding domain-containing protein [K01999]
  dnm_011280: Amino acid ABC transporter, substrate-binding protein [K01999]
  dnm_020970: Periplasmic binding domain-containing protein [K01999]
  dnm_022760: Leucine-binding domain-containing protein [K01999]
  dnm_037680: Leucine-binding domain-containing protein [K01999]
  dnm_043340: Leucine-binding domain-containing protein [K01999]
  dnm_061700: Amino acid ABC transporter, substrate binding protein [K01999]
  dnm_065900: Leucine-binding domain-containing protein [K01999]
  dnm_070700: Leucine-binding domain-containing protein [K01999]
  dnm_077130: Leucine-binding domain-containing protein [K01999]
  dnm_077140: Leucine-binding domain-containing protein [K01999]
  dnm_010270: putative ABC transporter, permease protein [K01997]
  dnm_011260: Amino acid ABC transporter, permease protein [K01997]
  dnm_011250: Amino acid ABC transporter, permease protein [K01998]
  dnm_083220: putative ABC transporter, permease protein [K01998]
  livG (dnm_011240): High-affinity branched-chain amino acid transport ATP-binding protein [K01995]
  dnm_083230: putative ABC transporter, ATP-binding protein [K01995]
  dnm_011230: Amino acid ABC transporter, ATP-binding protein [K01996]
  dnm_014500: Amino acid ABC transporter, ATP-binding protein [K01996]
  dnm_023080: AMP-dependent synthetase/ligase family protein [K01897; EC 6.2.1.3]
  fadD1 (dnm_061130): Long-chain-fatty-acid--CoA ligase [K01897; EC 6.2.1.3]
  dnm_065910: AMP-dependent synthetase/ligase [K01897; EC 6.2.1.3]
  dnm_072360: AMP-dependent synthetase/ligase [K01897; EC 6.2.1.3]
  fadD2 (dnm_096520): Long-chain-fatty-acid--CoA ligase [K01897; EC 6.2.1.3]
  dnm_014690: Transcriptional regulator, Crp-type [K10914]
  dnm_045040: Cyclic nucleotide-binding domain-containing protein [K10914]
  dnm_060940: Cyclic nucleotide-binding domain-containing protein, DUF4388 [K10914]
  dnm_061990: Cyclic nucleotide-binding domain-containing protein, DUF4388 [K10914]
  dnm_062000: Cyclic nucleotide-binding domain-containing protein, DUF4388 [K10914]
  dnm_065320: Cyclic nucleotide-binding domain-containing protein [K10914]
  dnm_087860: Cyclic nucleotide-binding domain-containing protein, DUF4388 [K10914]
  dnm_093940: Cyclic nucleotide-binding domain-containing protein [K10914]
  ribD (dnm_024230): Riboflavin biosynthesis protein [K11752; EC 3.5.4.26, 1.1.1.193]
  dnm_038390: Leucine binding and solute-binding domains-containing protein [K15580]
  dnm_099710: Leucine binding and solute-binding domains-containing protein [K15580]
  dnm_002690: putative ABC transporter, substrate-binding protein [K02035]
  dnm_002840: putative ABC transporter, substrate-binding protein [K02035]
  dnm_026570: Extracellular solute-binding protein, family 5 [K02035]
  dnm_037220: Extracellular solute-binding protein, family 5 [K02035]
  dnm_086090: Uncharacterized protein [K02034]
  dnm_086140: Uncharacterized protein [K02034]
  dnm_088310: Putative membrane protein insertase, YidC-like [K03217]
  dnm_013640: Protein translocase subunit, SecE-like [K03073]
  dnm_030910: Protein-export membrane protein family protein, secG [K03075]
  secY (dnm_013980): Protein translocase subunit [K03076]
  yajC (dnm_052350): Sec translocon accessory complex subunit [K03210]
  secA (dnm_028030): Protein translocase subunit SecA [K03070; EC 7.4.2.8]
  ftsY (dnm_023730): Signal recognition particle receptor [K03110]
  ffh (dnm_033880): Signal recognition particle protein [K03106; EC 3.6.5.4]
  dnm_026620: Two component system response regulator [K02490]
